menaquinol-11 biosynthesis in Hypericibacter adhaerens
Subsystem of Hypericibacter-adhaerens (paromita98/RECONSTRUCTION-OF-GENOME-SCALE-METABOLIC-MODEL), a genome-scale metabolic model of Hypericibacter adhaerens. It holds 3 reactions and 1 gene.

1. rxn04674 (rxn04674_c0), EC 2.1.1.163
   S-Adenosyl-L-methionine + Demethylphylloquinone => H+ + S-Adenosyl-homocysteine + Vitamin K1  (cytosol)
   Genes: NZ_CP042582_1_5861516_5860770

2. S-adenosylmethione:2-demthylmenaquinole methyltransferase (menaquinone 8) (rxn08130_c0), EC 2.1.1.163
   S-Adenosyl-L-methionine + 2-Demethylmenaquinol 8 => H+ + S-Adenosyl-homocysteine + Menaquinol 8  (cytosol)
   Genes: NZ_CP042582_1_5861516_5860770

3. RXN-9220 (rxn25456_c0), EC 2.1.1.163
   S-Adenosyl-L-methionine + 2-[(2E,6E,10E,14E,18E)-3,7,11,15,19,23-hexamethyltetracosa-2,6,10,14,18,22-hexaen-1-yl]naphthalene-1,4-diol => H+ + S-Adenosyl-homocysteine + Menaquinol6  (cytosol)
   Genes: NZ_CP042582_1_5861516_5860770